One subsystem of EMBL GEMs Staphylococcus massiliensis CCUG 55927, a genome-scale metabolic model of Staphylococcus massiliensis CCUG 55927: 3 reactions and 3 genes.
The model file names no subsystems; reactions are grouped by the subsystem or pathway that their identifiers have in BiGG, VMH, KEGG or MetaCyc, so a group may be only a fragment of its pathway.

1. 2-oxoisovalerate dehydrogenase (acylating; 4-methyl-2-oxopentaoate), EC 1.2.1.25
   4-Methyl-2-oxopentanoate + CoA + NAD+ -> CO2 + NADH + Isovaleryl-CoA  (cytosol)
   Genes: WP_009382498.1 and WP_009382499.1 and WP_009382501.1

2. 2-oxoisovalerate dehydrogenase (acylating; 3-methyl-2-oxobutanoate), EC 1.2.1.25
   3-Methyl-2-oxobutanoate + CoA + NAD+ -> CO2 + NADH + Isobutyryl-CoA  (cytosol)
   Genes: WP_009382498.1 and WP_009382499.1 and WP_009382501.1

3. 2-oxoisovalerate dehydrogenase (acylating; 3-methyl-2-oxopentanoate), EC 1.2.1.25
   (S)-3-Methyl-2-oxopentanoate + CoA + NAD+ -> CO2 + NADH + 2-Methylbutanoyl-CoA  (cytosol)
   Genes: WP_009382498.1 and WP_009382499.1 and WP_009382501.1

Subsystem: Valine, leucine and isoleucine degradation